Pathway: Protein processing in endoplasmic reticulum - Beta vulgaris (sugar beet)
KEGG pathway bvg04141
Organism: Beta vulgaris (sugar beet) (Eukaryotes > Plants > Eudicots > Goosefoot family)
Genes are placed on KEGG's reference pathway by orthology. The organism may not use every step.
Class: Genetic Information Processing > Folding, sorting and degradation

The endoplasmic reticulum (ER) is a subcellular organelle where proteins are folded with the help of lumenal chaperones. Newly synthesized peptides enter the ER via the sec61 pore and are glycosylated. Correctly folded proteins are packaged into transport vesicles that shuttle them to the Golgi complex. Misfolded proteins are retained within the ER lumen in complex with molecular chaperones. Proteins that are terminally misfolded bind to BiP and are directed toward degradation through the proteasome in a process called ER-associated degradation (ERAD). Accumulation of misfolded proteins in the ER causes ER stress and activates a signaling pathway called the unfolded protein response (UPR). In certain severe situations, however, the protective mechanisms activated by the UPR are not sufficient to restore normal ER function and cells die by apoptosis.

[Interactions and regulation (reference wiring, genes placed by orthology)]
* Key: -> activation, -| inhibition, => induced expression, =| repressed expression, --- binding, -+- dissociation, ..> indirect effect, -/- lost interaction, ... state change.
* LOC104901964/LOC104883145/LOC104907477 --- 104905182 [SEC23] group (104905182 [SEC23], 104898249 [SEC23], 104895203 [SEC23], LOC104906594, LOC104902022, LOC104909000); 104888405 [SAR1]/104890407 [SAR1]/104894754 [SAR1]
* 104905192 [PREB]/104882907 [PREB] -> 104888405 [SAR1]/104890407 [SAR1]/104894754 [SAR1]
* LOC104907583/LOC104888722 -> LOC104906982 group (LOC104906982, LOC104904682, LOC104903243, LOC104894402, LOC104890536, LOC104890984, LOC104890707, 104902730 [PDIA6], 104890393 [PDIA6])
* 104903194 [BCAP31] group (104903194 [BCAP31], 104883381 [BCAP31], 104899539 [BCAP31], 104900970 [BCAP31]) --- the complex of 104903978 [SSR1]/104897743 [SSR2]/104897744 [SSR2] + 104901799 [SEC61A] group (104901799 [SEC61A], 104904882 [SEC61A], 104891338 [SEC61A], 104900522 [SEC61A], LOC104905336, 104908018 [SEC61G], 104894305 [SEC61G], 104895361 [SEC61G])
* 104889806 [UBXN1_4] group (104889806 [UBXN1_4], 104894867 [UBXN6], 104883235 [NSFL1C], 104900939 [NSFL1C]) --- LOC104901384/LOC104898659/104901385 [VCP]
* 104893755 [NPLOC4] --- LOC104901384/LOC104898659/104901385 [VCP]; 104904247 [UFD1]/104889297 [UFD1]/104900086 [UFD1]

[Genes]
* 104901799: preprotein translocase subunit SECY [K10956]
* 104904882: protein transport protein Sec61 subunit alpha [K10956]
* 104891338: protein transport protein Sec61 subunit alpha-like [K10956]
* 104900522: protein transport protein Sec61 subunit alpha [K10956]
* LOC104905336 (104905336): protein transport protein Sec61 subunit beta [K09481]
* 104908018: protein transport protein Sec61 subunit gamma [K07342]
* 104894305: protein transport protein Sec61 subunit gamma-1 [K07342]
* 104895361: protein transport protein Sec61 subunit gamma-1 [K07342]
* 104889992: translocation protein SEC62 [K12275]
* LOC104888358 (104888358): dnaJ protein ERDJ2A [K09540]
* LOC104887106 (104887106): dolichyl-diphosphooligosaccharide--protein glycosyltransferase subunit 1B [K12666]
* LOC104900975 (104900975): dolichyl-diphosphooligosaccharide--protein glycosyltransferase subunit 1A [K12666]
* LOC104905247 (104905247): dolichyl-diphosphooligosaccharide--protein glycosyltransferase subunit 2 [K12667]
* 104893196: dolichyl-diphosphooligosaccharide--protein glycosyltransferase subunit DAD1 [K12668]
* LOC104882814 (104882814): probable dolichyl-diphosphooligosaccharide--protein glycosyltransferase subunit 3B [K12669, K19478]
* LOC104904392 (104904392): dolichyl-diphosphooligosaccharide--protein glycosyltransferase 48 kDa subunit [K12670]
* LOC104895956 (104895956): dolichyl-diphosphooligosaccharide--protein glycosyltransferase 48 kDa subunit-like [K12670]
* LOC104901379 (104901379): dolichyl-diphosphooligosaccharide--protein glycosyltransferase subunit STT3B [K07151; EC 2.4.99.18]
* LOC104902273 (104902273): dolichyl-diphosphooligosaccharide--protein glycosyltransferase subunit STT3A [K07151; EC 2.4.99.18]
* 104897586: mannosyl-oligosaccharide glucosidase GCS1 [K01228; EC 3.2.1.106]
* 104894826: heat shock 70 kDa protein 17 [K09486]
* LOC104888209 (104888209): luminal-binding protein [K09490; EC 5.6.1.10]
* LOC104890301 (104890301): luminal-binding protein 5 [K09490; EC 5.6.1.10]
* 104894742: dnaJ protein ERDJ3B [K09517]
* LOC104898706 (104898706): dnaJ protein P58IPK homolog [K09523]
* 104905131: endoplasmin homolog [K09487]
* 104883173: heat shock protein 90-6 [K09487]
* 104899236: heat shock protein 90-6 [K09487]
* 104896153: heat shock protein 90-5 [K09487]
* 104890561: probable glucan 1 [K05546; EC 3.2.1.207]
* 104905063: glucosidase 2 subunit beta [K08288]
* 104908340: calnexin homolog [K08054]
* 104890403: calreticulin [K08057]
* 104888853: calreticulin-3 [K08057]
* 104890198: calreticulin-3 [K08057]
* 104908666: mannosyl-oligosaccharide 1 [K01230; EC 3.2.1.113]
* 104883805: mannosyl-oligosaccharide 1 [K23741; EC 3.2.1.209]
* 104905192: SEC12-like protein 2 [K14003]
* 104882907: SEC12-like protein 1 [K14003]
* 104888405: GTP-binding protein SAR1A [K07953; EC 3.6.5.-]
* 104890407: GTP-binding protein SAR1A [K07953; EC 3.6.5.-]
* 104894754: GTP-binding protein SAR1A [K07953; EC 3.6.5.-]
* LOC104901964 (104901964): protein transport protein SEC13 homolog B [K14004]
* LOC104883145 (104883145): protein transport protein SEC13 homolog B [K14004]
* LOC104907477 (104907477): protein transport protein SEC31 homolog B [K14005]
* 104905182: protein transport protein SEC23 [K14006]
* 104898249: protein transport protein SEC23 [K14006]
* 104895203: protein transport protein SEC23 [K14006]
* LOC104906594 (104906594): protein transport protein Sec24-like CEF [K14007]
* LOC104902022 (104902022): protein transport protein Sec24-like At4g32640 [K14007]
* LOC104909000 (104909000): protein transport protein Sec24-like At3g07100 [K14007]
* LOC104883782 (104883782): UDP-glucose:glycoprotein glucosyltransferase [K11718; EC 2.4.1.-]
* LOC104894209 (104894209): alpha-mannosidase I MNS5 [K10084]
* 104906719: alpha-mannosidase I MNS4 [K10085]
* LOC104906982 (104906982): protein disulfide isomerase-like 1-3 [K09580; EC 5.3.4.1]
* LOC104904682 (104904682): protein disulfide isomerase-like 1-6 [K09580; EC 5.3.4.1]
* LOC104903243 (104903243): protein disulfide isomerase-like 1-4 [K09580; EC 5.3.4.1]
* LOC104894402 (104894402): protein disulfide-isomerase 5-2 [K09580; EC 5.3.4.1]
* LOC104890536 (104890536): protein disulfide isomerase-like 1-1 [K09580; EC 5.3.4.1]
* LOC104890984 (104890984): protein disulfide-isomerase [K09580; EC 5.3.4.1]
* LOC104890707 (104890707): protein disulfide-isomerase [K09580; EC 5.3.4.1]
* 104902730: protein disulfide isomerase-like 2-3 [K09584; EC 5.3.4.1]
* 104890393: protein disulfide-isomerase like 2-1 [K09584; EC 5.3.4.1]
* LOC104907583 (104907583): endoplasmic reticulum oxidoreductin-1-like [K10950; EC 1.8.4.-]
* LOC104888722 (104888722): endoplasmic reticulum oxidoreductin-1 [K10950; EC 1.8.4.-]
* 104901910: protein OS-9 homolog [K10088]
* 104903978: translocon-associated protein subunit alpha [K13249]
* 104897743: translocon-associated protein subunit beta [K13250]
* 104897744: translocon-associated protein subunit beta [K13250]
* 104903194: B-cell receptor-associated protein 31 [K14009]
* 104883381: uncharacterized LOC104883381 [K14009]
* 104899539: B-cell receptor-associated protein 31 [K14009]
* 104900970: B-cell receptor-associated protein 31-like [K14009]
* 104902328: derlin-1 [K13989]
* 104882841: derlin-2.2 [K13989]
* 104889806: stress response protein NST1 [K24348]
* 104894867: plant UBX domain-containing protein 2 [K14011]
* 104883235: plant UBX domain-containing protein 3 [K14012]
* 104900939: plant UBX domain-containing protein 4 [K14012]
* LOC104901384 (104901384): cell division cycle protein 48 homolog [K13525]
* LOC104898659 (104898659): cell division cycle protein 48 homolog [K13525]
* 104901385: cell division cycle protein 48 homolog [K13525]
* 104893755: NPL4-like protein 1 [K14015]
* 104904247: ubiquitin fusion degradation protein 1 homolog [K14016]
* 104889297: ubiquitin fusion degradation protein 1 homolog [K14016]
* 104900086: ubiquitin fusion degradation protein 1 homolog [K14016]
* 104896692: stromal 70 kDa heat shock-related protein [K03283]
* 104894215: heat shock cognate 70 kDa protein-like [K03283]
* 104894252: heat shock 70 kDa protein 18-like [K03283]
* 104894264: heat shock 70 kDa protein 18-like [K03283]
* 104894288: heat shock cognate 70 kDa protein 2-like [K03283]
* 104893153: heat shock cognate 70 kDa protein-like [K03283]
* 104892997: heat shock cognate 70 kDa protein-like [K03283]
* 104893031: heat shock 70 kDa protein 18-like [K03283]
* 104893107: heat shock cognate 70 kDa protein-like [K03283]
* 104893116: heat shock cognate 70 kDa protein-like [K03283]
* 104893125: heat shock 70 kDa protein 18-like [K03283]
* 104893144: heat shock cognate 70 kDa protein-like [K03283]
* 104893923: heat shock 70 kDa protein-like [K03283]
* 104900138: heat shock cognate 70 kDa protein 2 [K03283]
* 104885114: heat shock cognate 70 kDa protein-like [K03283]
* 104901718: heat shock 70 kDa protein-like [K03283]
* LOC104907270 (104907270): dnaJ protein homolog [K09503]
* LOC104905305 (104905305): dnaJ protein homolog 2 [K09503]
* LOC104899869 (104899869): dnaJ protein homolog ANJ1 [K09503]
* 104884518: chaperone protein dnaJ 49 [K09518]
* 104888372: heat shock protein 83 [K04079]
* 104891886: heat shock cognate protein 80 [K04079]
* LOC104893639 (104893639): hsp70-binding protein 1 [K09562]
* LOC104893035 (104893035): nucleotide exchange factor SIL1 [K09562]
* 104890570: hypothetical protein isoform A [K13993]
* 104890571: small heat shock protein [K13993]
* 104905190: 17.6 kDa class II heat shock protein-like [K13993]
* 104903590: small heat shock protein [K13993]
* 104900660: 26.2 kDa heat shock protein [K13993]
* 104904563: 26.5 kDa heat shock protein [K13993]
* 104902833: 17.1 kDa class II heat shock protein [K13993]
* 104907853: small heat shock protein [K13993]
* 104883341: small heat shock protein [K13993]
* 104908839: small heat shock protein [K13993]
* 104905126: 17.4 kDa class I heat shock protein [K13993]
* 104886589: 17.1 kDa class II heat shock protein [K13993]
* 104884665: small heat shock protein [K13993]
* 104905137: 18.2 kDa class I heat shock protein [K13993]
* 104882843: 15.4 kDa class V heat shock protein [K13993]
* 104887227: 15.7 kDa heat shock protein [K13993]
* 104890965: 22.0 kDa class IV heat shock protein [K13993]
* 104886590: 17.1 kDa class II heat shock protein [K13993]
* 104903994: 18.2 kDa class I heat shock protein [K13993]
* 104890572: small heat shock protein [K13993]
* 104896999: 17.6 kDa class I heat shock protein [K13993]
* 104903597: 17.8 kDa class I heat shock protein [K13993]
* 104890574: small heat shock protein [K13993]
* 104905072: 18.3 kDa class I heat shock protein [K13993]
* 104899709: 17.4 kDa class III heat shock protein [K13993]
* 104895886: 17.8 kDa class I heat shock protein [K13993]
* 104900130: 17.4 kDa class I heat shock protein [K13993]
* 104894016: 18.5 kDa class I heat shock protein [K13993]
* 104890575: small heat shock protein [K13993]
* 104891683: ubiquitin thioesterase OTU1 [K13719; EC 3.1.2.-]
* 104904398: phospholipase A-2-activating protein [K14018]
* LOC104907981 (104907981): probable ubiquitin receptor RAD23a [K10839]
* LOC104905940 (104905940): ubiquitin receptor RAD23d [K10839]
* LOC104896513 (104896513): ubiquitin receptor RAD23c [K10839]
* LOC104903813 (104903813): ubiquitin domain-containing protein DSK2b [K04523]
* 104891118: peptide-N(4)-(N-acetyl-beta-glucosaminyl)asparagine amidase [K01456; EC 3.5.1.52]
* LOC104893824 (104893824): ataxin-3 homolog [K11863; EC 3.4.22.-]
* 104887291: probable ubiquitin conjugation factor E4 [K10597; EC 2.3.2.27]
* 104888797: eIF-2-alpha kinase GCN2 [K16196; EC 2.7.11.1]
* LOC104900238 (104900238): eukaryotic translation initiation factor 2 subunit alpha homolog [K03237]
* LOC104902212 (104902212): subtilisin-like protease SBT6.1 [K08653; EC 3.4.21.112]
* LOC104894493 (104894493): membrane-bound transcription factor site-2 protease homolog [K07765; EC 3.4.24.85]
* LOC104901015 (104901015): serine/threonine-protein kinase/endoribonuclease IRE1a [K08852; EC 2.7.11.1, 3.1.26.-]
* LOC104895743 (104895743): serine/threonine-protein kinase/endoribonuclease IRE1a [K08852; EC 2.7.11.1, 3.1.26.-]
* 104904990: probable E3 ubiquitin ligase SUD1 [K10661; EC 2.3.2.27]
* 104888424: ubiquitin-conjugating enzyme E2 32 [K10578; EC 2.3.2.23]
* 104899675: ubiquitin-conjugating enzyme E2 34 [K04554; EC 2.3.2.23]
* 104900143: ubiquitin-conjugating enzyme E2 7 [K10575; EC 2.3.2.23]
* 104900144: ubiquitin-conjugating enzyme E2 7 [K10575; EC 2.3.2.23]
* LOC104888022 (104888022): ERAD-associated E3 ubiquitin-protein ligase HRD1A [K10601; EC 2.3.2.27]
* 104907730: E3 ubiquitin-protein ligase RMA3 [K10666; EC 2.3.2.27]
* 104903025: E3 ubiquitin-protein ligase RMA1H1 [K10666; EC 2.3.2.27]
* 104889181: hypothetical protein [K10666; EC 2.3.2.27]
* 104895965: E3 ubiquitin-protein ligase RNF185 [K10666; EC 2.3.2.27]
* 104900707: E3 ubiquitin-protein ligase RMA1H1 [K10666; EC 2.3.2.27]
* LOC104901362 (104901362): ERAD-associated E3 ubiquitin-protein ligase component HRD3A [K14026]
* LOC104906612 (104906612): E3 ubiquitin protein ligase RIN2-like [K10636; EC 2.3.2.36]
* LOC104884045 (104884045): E3 ubiquitin-protein ligase CHIP [K09561; EC 2.3.2.27]
* 104892473: ubiquitin-conjugating enzyme E2 8 [K06689; EC 2.3.2.23]
* 104886653: ubiquitin-conjugating enzyme E2 28 [K06689; EC 2.3.2.23]
* 104888303: ubiquitin-conjugating enzyme E2 28 [K06689; EC 2.3.2.23]
* 104892200: ubiquitin-conjugating enzyme E2-17 kDa [K06689; EC 2.3.2.23]
* LOC104883468 (104883468): RING-box protein 1a [K03868; EC 2.3.2.32]
* LOC104899743 (104899743): RING-box protein 1a [K03868; EC 2.3.2.32]
* LOC104886440 (104886440): cullin-1 [K03347]
* 104905566: SKP1-like protein 1B [K03094]
* LOC104905620 (104905620): SKP1-like protein 1A [K03094]
* LOC104903915 (104903915): SKP1-like protein 1B [K03094]
* LOC104886861 (104886861): SKP1-like protein 1B [K03094]
* LOC104898405 (104898405): SKP1-like protein 1B [K03094]
* LOC104898338 (104898338): SKP1-like protein 1B [K03094]
* LOC104895561 (104895561): SKP1-like protein 1B [K03094]
